AGORA2 Robinsoniella peoriensis WT: Methionine and cysteine metabolism
Organism: Robinsoniella peoriensis WT
15 reactions and 20 genes.

reaction | equation | compartment | EC | gene rule | PMID
AHCYSNS_r: S-adenosylhomocysteine nucleosidase reversible | S-Adenosyl-L-homocysteine + H2O <-> Adenine + S-Ribosyl-L-homocysteine | cytosol | 3.2.2.9 | QR40_RS23075 and QR40_RS23075 | -
RHCCE: S-ribosylhomocysteine cleavage enzyme | S-Ribosyl-L-homocysteine -> 4,5-dihydroxy-2,3-pentanedione + L-homocysteine | cytosol | 4.4.1.21 | QR40_RS16015 | -
AHSERL3: O-Acetyl-L-homoserine acetate-lyase | O-Acetyl-L-homoserine + Reduced thioredoxin + thiosulfate(2-) <-> Acetate + H+ + L-homocysteine + Sulfite + Oxidized thioredoxin | cytosol | 2.5.1.49 | QR40_RS04775 or QR40_RS13315 | -
CYSS3r: cysteine synthase (Thiosulfate) | O-Acetyl-L-serine + Reduced thioredoxin + thiosulfate(2-) <-> Acetate + L-cysteine + H+ + Sulfite + Oxidized thioredoxin | cytosol | 2.5.1.47 | QR40_RS13320 or QR40_RS13295 | -
CYSDS: Cysteine Desulfhydrase | L-cysteine + H2O -> Hydrogen sulfide + Ammonium + Pyruvate | cytosol | 4.4.1.1 | QR40_RS26135 or QR40_RS00550 | -
AHSERL2: O-acetylhomoserine (thiol)-lyase | O-Acetyl-L-homoserine + Hydrogen sulfide -> Acetate + H+ + L-homocysteine | cytosol | 2.5.1.49 | QR40_RS13315 or QR40_RS04775 | -
METSr: 5-MethyltetrahydrofolateL-homocysteine S-methyltransferase | 5-Methyltetrahydrofolate + L-homocysteine <-> H+ + L-methionine + 5,6,7,8-Tetrahydrofolate | cytosol | 2.1.1.13 | QR40_RS11775 or QR40_RS24945 or QR40_RS04090 or QR40_RS14985 or QR40_RS14990 or QR40_RS19745 or QR40_RS24770 | -
METAT: Methionine Adenosyltransferase | ATP + H2O + L-methionine -> S-Adenosyl-L-methionine + phosphate + Diphosphate | cytosol | 2.5.1.6 | QR40_RS06415 | -
CYSS: cysteine synthase | O-Acetyl-L-serine + Hydrogen sulfide -> Acetate + L-cysteine + H+ | cytosol | 2.5.1.47 | QR40_RS13295 or QR40_RS13320 | -
SHSL2: O-succinylhomoserine lyase (H2S), irreversible | Hydrogen sulfide + O-Succinyl-L-homoserine -> H+ + L-homocysteine + Succinate | cytosol | 4.2.99.9 | QR40_RS13315 or QR40_RS04775 | -
CYSTGL: Cystathionine G-Lyase | L-cystathionine + H2O -> 2-Oxobutanoate + L-cysteine + Ammonium | cytosol | 4.4.1.1 | QR40_RS26135 | -
CYSTL: cystathionine b-lyase | L-cystathionine + H2O -> L-homocysteine + Ammonium + Pyruvate | cytosol | 4.4.1.8 | QR40_RS00550 | -
HSST: homoserine O-succinyltransferase | L-homoserine + Succinyl-CoA -> CoA + O-Succinyl-L-homoserine | cytosol | 2.3.1.46 | QR40_RS00525 | -
SERATi: Serine acetyltransferase (EC 2.3.1.30) | Acetyl-CoA + L-serine -> O-Acetyl-L-serine + CoA | cytosol | 2.3.1.30 | QR40_RS07150 | -
r0060: L-Serine Ammonia-Lyase Ec:4.3.1.17 | L-serine -> Ammonium + Pyruvate | cytosol | 4.3.1.17 | QR40_RS05125 and QR40_RS05120 | -

Genes: QR40_RS23075, QR40_RS13315, QR40_RS04775, QR40_RS26135, QR40_RS00550, QR40_RS13295, QR40_RS13320, QR40_RS00525, QR40_RS06415, QR40_RS11775, QR40_RS24945, QR40_RS04090, QR40_RS14985, QR40_RS14990, QR40_RS19745, QR40_RS24770, QR40_RS16015, QR40_RS07150, QR40_RS05125, QR40_RS05120